Organism: Corynebacterium liangguodongii. Proteins placed by automatic annotation (unreviewed entries).

Member: thymidylate synthase (EC 2.1.1.45). Genes: thyA (C3E79_03330, A0A2S0WCZ8)
  dUMP + (6R)-5,10-methylene-5,6,7,8-tetrahydrofolate = 7,8-dihydrofolate + dTMP [RHEA:12104]
Member: thymidylate synthase (FAD) (EC 2.1.1.148). Genes: thyX (C3E79_06730, A0A2S0WEN4)
  dUMP + (6R)-5,10-methylene-5,6,7,8-tetrahydrofolate + NADPH + H(+) = dTMP + (6S)-5,6,7,8-tetrahydrofolate + NADP(+) [RHEA:29043]

Pathway: dTTP biosynthesis (pyrimidine metabolism) in Corynebacterium liangguodongii.
